Protein homeostasis
Musa acuminata, MapMan bin assignment (PLAZA 5.0)

Identifier: 19
Child terms with annotated genes: Protein homeostasis > protein quality control (172); Protein homeostasis > ubiquitin-proteasome system (984); Protein homeostasis > autophagy (65); Protein homeostasis > proteolysis (382); Protein homeostasis > protein repair (4)

Protein homeostasis > protein quality control (172):
Ma00_g00160, Ma00_g00900, Ma00_g02640, Ma01_g01660, Ma01_g02910, Ma01_g03280, Ma01_g04830, Ma01_g04960, Ma01_g09130, Ma01_g12100, Ma01_g14490, Ma01_g20960, Ma02_g01760, Ma02_g02540, Ma02_g03240, Ma02_g07590, Ma02_g08310, Ma02_g08430, Ma02_g14380, Ma02_g17600, Ma02_g18000, Ma02_g20060, Ma02_g20800, Ma02_g21390, Ma02_g21500,
Ma02_g21600, Ma03_g00320, Ma03_g00830, Ma03_g01900, Ma03_g02260, Ma03_g03830, Ma03_g10690, Ma03_g12110, Ma03_g12210, Ma03_g13040, Ma03_g14580, Ma03_g19380, Ma03_g21500, Ma03_g24540, Ma03_g25530, Ma03_g28660, Ma03_g29390, Ma04_g10760, Ma04_g11540, Ma04_g12330, Ma04_g12400, Ma04_g15560, Ma04_g17270, Ma04_g21800, Ma04_g26340,
Ma04_g26470, Ma04_g27030, Ma04_g27650, Ma04_g29330, Ma04_g35100, Ma04_g37990, Ma05_g04340, Ma05_g04870, Ma05_g06000, Ma05_g07120, Ma05_g14420, Ma05_g16320, Ma05_g17270, Ma05_g22720, Ma05_g29470, Ma05_g29490, Ma06_g00390, Ma06_g03860, Ma06_g05580, Ma06_g05600, Ma06_g07040, Ma06_g09890, Ma06_g10950, Ma06_g13280, Ma06_g13850,
Ma06_g14320, Ma06_g15930, Ma06_g16810, Ma06_g17150, Ma06_g17750, Ma06_g30090, Ma06_g31640, Ma06_g31680, Ma06_g35810, Ma06_g36160, Ma06_g38280, Ma07_g01310, Ma07_g03520, Ma07_g05980, Ma07_g09630, Ma07_g10630, Ma07_g11390, Ma07_g14210, Ma07_g14840, Ma07_g14860, Ma07_g15070, Ma07_g16280, Ma07_g16840, Ma07_g16930, Ma07_g19020,
Ma07_g25390, Ma07_g25510, Ma08_g02190, Ma08_g03540, Ma08_g10800, Ma08_g14630, Ma08_g15090, Ma08_g19260, Ma08_g19400, Ma08_g21650, Ma08_g21660, Ma08_g22480, Ma08_g24440, Ma08_g26170, Ma08_g29620, Ma08_g32070, Ma08_g32250, Ma08_g34220, Ma09_g00490, Ma09_g00500, Ma09_g00510, Ma09_g03560, Ma09_g03950, Ma09_g07430, Ma09_g12290,
Ma09_g17850, Ma09_g19110, Ma09_g19120, Ma09_g23200, Ma09_g23670, Ma09_g23730, Ma09_g25180, Ma09_g26390, Ma09_g27870, Ma09_g29150, Ma09_g29360, Ma09_g29620, Ma10_g00750, Ma10_g03130, Ma10_g05550, Ma10_g06370, Ma10_g09070, Ma10_g11310, Ma10_g12570, Ma10_g14420, Ma10_g17390, Ma10_g17400, Ma10_g20220, Ma10_g20900, Ma10_g21080,
Ma10_g22560, Ma10_g22750, Ma10_g23900, Ma10_g25450, Ma10_g25760, Ma10_g26850, Ma10_g30320, Ma11_g04400, Ma11_g06010, Ma11_g06440, Ma11_g08860, Ma11_g10020, Ma11_g10860, Ma11_g11050, Ma11_g12490, Ma11_g13680, Ma11_g18460, Ma11_g18470, Ma11_g19810, Ma11_g20430, Ma11_g21470, Ma11_g23680

Protein homeostasis > ubiquitin-proteasome system (984):
Ma01_g09570, Ma07_g01950, Ma03_g17610, Ma04_g32270, Ma09_g05180, Ma07_g26110, Ma02_g20430, Ma11_g01070, Ma08_g16850, Ma09_g01660, Ma01_g13140, Ma05_g12670, Ma06_g33680, Ma01_g19050, Ma00_g01020, Ma10_g28620, Ma11_g10870, Ma03_g14550, Ma04_g20950, Ma04_g04340, Ma02_g23760, Ma01_g01180, Ma04_g03080, Ma03_g14160, Ma04_g00170,
Ma04_g05150, Ma01_g01340, Ma02_g16330, Ma04_g14760, Ma05_g00920, Ma02_g10520, Ma04_g20430, Ma10_g06840, Ma08_g09580, Ma00_g04660, Ma07_g27830, Ma01_g18440, Ma10_g03370, Ma03_g27860, Ma06_g12320, Ma02_g22410, Ma02_g24150, Ma05_g26230, Ma03_g16640, Ma10_g01960, Ma04_g27120, Ma01_g18900, Ma03_g05730, Ma04_g03430, Ma08_g20580,
Ma08_g28930, Ma08_g27460, Ma11_g00420, Ma02_g18630, Ma08_g03970, Ma06_g13750, Ma06_g00900, Ma06_g12540, Ma03_g18020, Ma01_g17850, Ma04_g01960, Ma05_g31920, Ma03_g01930, Ma04_g23070, Ma06_g26770, Ma10_g02350, Ma01_g00230, Ma03_g18780, Ma06_g07930, Ma10_g07910, Ma04_g05910, Ma09_g30000, Ma04_g11110, Ma07_g27820, Ma02_g11140,
Ma09_g12790, Ma04_g23410, Ma11_g08790, Ma11_g17410, Ma06_g17530, Ma11_g08760, Ma11_g07110, Ma08_g29420, Ma05_g21050, Ma02_g15280, Ma04_g09290, Ma05_g02460, Ma09_g28120, Ma11_g20690, Ma02_g11890, Ma07_g12020, Ma05_g00660, Ma09_g19230, Ma03_g29470, Ma05_g13900, Ma07_g20560, Ma11_g09000, Ma07_g02400, Ma05_g08070, Ma09_g15880,
Ma10_g17540, Ma06_g00320, Ma03_g05030, Ma03_g11010, Ma05_g29430, Ma09_g23040, Ma08_g33460, Ma06_g19950, Ma11_g11810, Ma07_g05230, Ma05_g16250, Ma04_g24030, Ma03_g16770, Ma07_g23620, Ma07_g07880, Ma02_g13950, Ma08_g20690, Ma10_g07690, Ma07_g03810, Ma01_g01490, Ma07_g15550, Ma03_g32970, Ma08_g02600, Ma05_g27500, Ma04_g27270,
Ma06_g34730, Ma06_g19380, Ma04_g29380, Ma02_g21970, Ma06_g23340, Ma07_g11920, Ma11_g03120, Ma08_g07000, Ma07_g09270, Ma11_g21960, Ma01_g21220, Ma11_g01040, Ma04_g07250, Ma00_g02970, Ma06_g13820, Ma07_g23430, Ma06_g13680, Ma10_g23440, Ma09_g08480, Ma08_g24280, Ma08_g02590, Ma10_g15580, Ma11_g07470, Ma04_g07400, Ma08_g28530,
Ma10_g10990, Ma09_g19500, Ma01_g08600, Ma05_g06070, Ma11_g15130, Ma05_g19960, Ma09_g06270, Ma09_g03540, Ma11_g03100, Ma03_g15920, Ma02_g02090, Ma11_g07560, Ma04_g28220, Ma11_g22180, Ma10_g07270, Ma05_g14490, Ma08_g30650, Ma06_g12290, Ma02_g13670, Ma08_g13020, Ma04_g31710, Ma09_g30070, Ma11_g14190, Ma03_g27970, Ma08_g17050,
Ma01_g03430, Ma09_g30310, Ma06_g31010, Ma08_g34840, Ma05_g03430, Ma08_g08730, Ma08_g04800, Ma03_g03260, Ma05_g23160, Ma09_g12350, Ma06_g25170, Ma09_g01530, Ma02_g19090, Ma10_g18760, Ma02_g20380, Ma05_g23820, Ma06_g01580, Ma11_g02890, Ma08_g11650, Ma07_g21440, Ma06_g03840, Ma11_g09700, Ma08_g06160, Ma07_g24580, Ma07_g14460,
Ma09_g30040, Ma07_g19660, Ma10_g03840, Ma11_g01690, Ma03_g04440, Ma04_g11580, Ma06_g36130, Ma08_g04850, Ma10_g17000, Ma04_g34960, Ma06_g24970, Ma05_g25370, Ma10_g04580, Ma09_g17500, Ma10_g26380, Ma06_g10100, Ma09_g02000, Ma09_g24860, Ma10_g13760, Ma04_g23470, Ma03_g18590, Ma10_g15870, Ma02_g02060, Ma04_g05660, Ma10_g17160,
Ma06_g10590, Ma02_g19140, Ma07_g15710, Ma01_g05000, Ma09_g13610, Ma08_g28550, Ma05_g01770, Ma08_g19050, Ma09_g15000, Ma01_g11560, Ma10_g22570, Ma11_g13720, Ma10_g05330, Ma06_g26040, Ma04_g02080, Ma04_g14260, Ma04_g20170, Ma09_g27890, Ma11_g04830, Ma10_g21910, Ma07_g00840, Ma09_g07400, Ma04_g33530, Ma06_g05420, Ma04_g03630,
Ma08_g12250, Ma06_g32170, Ma04_g28400, Ma05_g11490, Ma05_g02630, Ma03_g21580, Ma08_g18040, Ma08_g18620, Ma06_g04850, Ma11_g02490, Ma06_g10700, Ma06_g01300, Ma02_g20960, Ma03_g20520, Ma11_g07460, Ma01_g01100, Ma06_g04290, Ma05_g05610, Ma03_g15680, Ma04_g13930, Ma02_g04370, Ma00_g04620, Ma06_g20260, Ma05_g23570, Ma10_g17060,
Ma07_g04310, Ma06_g07380, Ma01_g19440, Ma08_g10110, Ma09_g24540, Ma07_g28840, Ma10_g06820, Ma04_g27620, Ma08_g10310, Ma10_g20550, Ma11_g12230, Ma09_g06070, Ma04_g18720, Ma03_g19200, Ma04_g14680, Ma00_g03370, Ma06_g02850, Ma07_g27770, Ma04_g08480, Ma08_g11670, Ma04_g10040, Ma06_g28420, Ma03_g04740, Ma02_g04170, Ma10_g29270,
Ma05_g22940, Ma06_g31910, Ma11_g00440, Ma04_g29250, Ma06_g31510, Ma04_g00150, Ma11_g09840, Ma08_g14240, Ma11_g21610, Ma03_g06620, Ma09_g28520, Ma03_g08600, Ma05_g14530, Ma11_g19530, Ma07_g15920, Ma10_g22720, Ma03_g08950, Ma06_g22290, Ma10_g28830, Ma05_g18060, Ma09_g05220, Ma03_g29450, Ma09_g18990, Ma00_g00210, Ma04_g24820,
Ma07_g19390, Ma02_g09280, Ma08_g06790, Ma10_g08490, Ma07_g20240, Ma02_g02450, Ma01_g07070, Ma05_g19000, Ma06_g08880, Ma04_g04880, Ma05_g22000, Ma07_g02890, Ma10_g23090, Ma06_g33380, Ma02_g07420, Ma06_g29740, Ma08_g00230, Ma10_g27160, Ma06_g04350, Ma07_g17450, Ma02_g15830, Ma03_g14940, Ma08_g11070, Ma08_g18340, Ma01_g18190,
Ma08_g14080, Ma01_g01230, Ma08_g17110, Ma01_g06750, Ma07_g11130, Ma03_g00010, Ma10_g20390, Ma07_g20410, Ma06_g33740, Ma08_g24220, Ma03_g10160, Ma05_g13950, Ma06_g10060, Ma08_g30920, Ma03_g29560, Ma02_g17320, Ma08_g33190, Ma06_g30310, Ma11_g07190, Ma02_g15000, Ma08_g30880, Ma06_g31860, Ma05_g10910, Ma11_g10110, Ma07_g07100,
Ma03_g18340, Ma10_g18050, Ma07_g21680, Ma05_g17000, Ma10_g30240, Ma06_g17090, Ma10_g30150, Ma04_g33060, Ma04_g24240, Ma10_g15550, Ma09_g26060, Ma06_g07350, Ma01_g00830, Ma06_g01020, Ma09_g24610, Ma08_g32860, Ma07_g25730, Ma02_g02810, Ma09_g18980, Ma06_g29950, Ma05_g28310, Ma11_g09050, Ma10_g02280, Ma04_g06280, Ma10_g17940,
Ma09_g04990, Ma06_g10170, Ma07_g05410, Ma05_g03520, Ma09_g12320, Ma06_g35150, Ma07_g13860, Ma03_g20940, Ma07_g04170, Ma09_g12440, Ma02_g06100, Ma10_g04960, Ma10_g14810, Ma11_g15950, Ma03_g27820, Ma08_g16770, Ma04_g30930, Ma05_g19510, Ma06_g32700, Ma06_g13120, Ma01_g01730, Ma06_g12670, Ma07_g09690, Ma03_g16810, Ma09_g07650,
Ma03_g00450, Ma10_g28790, Ma03_g26970, Ma04_g34680, Ma10_g24780, Ma08_g21480, Ma08_g14230, Ma04_g04070, Ma11_g06890, Ma06_g16410, Ma01_g15330, Ma03_g31510, Ma07_g20480, Ma08_g04860, Ma10_g16670, Ma10_g22230, Ma11_g24080, Ma06_g21280, Ma10_g19210, Ma03_g07330, Ma09_g21700, Ma05_g06840, Ma06_g19710, Ma06_g08330, Ma08_g00590,
Ma03_g24990, Ma10_g11610, Ma04_g15620, Ma05_g15740, Ma10_g25950, Ma05_g07680, Ma05_g22420, Ma01_g10640, Ma09_g02800, Ma09_g31080, Ma05_g00490, Ma09_g00220, Ma07_g21670, Ma10_g18660, Ma08_g05600, Ma06_g03670, Ma07_g21490, Ma06_g02440, Ma04_g37590, Ma05_g03910, Ma10_g13380, Ma06_g15660, Ma06_g12780, Ma02_g03460, Ma06_g23960,
Ma07_g06840, Ma02_g01620, Ma03_g09010, Ma02_g23010, Ma06_g35890, Ma09_g29480, Ma08_g10120, Ma07_g26090, Ma06_g11110, Ma10_g11910, Ma10_g13850, Ma03_g32590, Ma02_g13280, Ma11_g22310, Ma11_g21230, Ma11_g05170, Ma09_g26980, Ma10_g11170, Ma02_g18700, Ma03_g12990, Ma06_g13890, Ma10_g12850, Ma03_g04580, Ma04_g03640, Ma08_g14200,
Ma07_g03530, Ma03_g04050, Ma09_g04320, Ma03_g04750, Ma07_g22810, Ma03_g18600, Ma07_g24540, Ma07_g01170, Ma05_g07420, Ma01_g14610, Ma09_g10400, Ma01_g08320, Ma04_g34850, Ma01_g08230, Ma01_g20000, Ma04_g32110, Ma05_g25160, Ma09_g28790, Ma04_g05900, Ma10_g14710, Ma04_g12920, Ma07_g23780, Ma09_g12430, Ma01_g18150, Ma11_g19500,
Ma05_g23560, Ma06_g19330, Ma08_g21000, Ma09_g10910, Ma11_g14110, Ma10_g08310, Ma10_g08710, Ma09_g09440, Ma02_g05740, Ma07_g01860, Ma00_g01260, Ma07_g18390, Ma08_g22580, Ma10_g13450, Ma03_g27610, Ma10_g29410, Ma04_g30150, Ma03_g21220, Ma03_g01740, Ma05_g08670, Ma08_g18060, Ma09_g07350, Ma10_g02620, Ma11_g01010, Ma06_g04580,
Ma05_g02280, Ma05_g29610, Ma05_g10300, Ma04_g12800, Ma05_g20140, Ma00_g02730, Ma05_g21750, Ma05_g14610, Ma10_g22700, Ma08_g19870, Ma07_g03870, Ma08_g08420, Ma07_g05080, Ma01_g06800, Ma09_g25940, Ma01_g07250, Ma11_g00480, Ma08_g18080, Ma05_g27770, Ma05_g10850, Ma08_g32360, Ma02_g07200, Ma04_g37020, Ma04_g13530, Ma10_g21530,
Ma04_g05050, Ma07_g19450, Ma07_g19280, Ma01_g17670, Ma09_g06400, Ma02_g14480, Ma02_g25050, Ma11_g05830, Ma05_g10990, Ma08_g14180, Ma04_g01440, Ma05_g06990, Ma05_g02060, Ma06_g37770, Ma04_g26080, Ma07_g00680, Ma04_g06120, Ma10_g03160, Ma01_g23500, Ma02_g06160, Ma02_g14180, Ma06_g11130, Ma09_g30210, Ma06_g04150, Ma01_g14800,
Ma03_g15950, Ma04_g17500, Ma05_g07260, Ma09_g29820, Ma05_g14080, Ma03_g14140, Ma03_g18740, Ma06_g21910, Ma11_g15940, Ma06_g38020, Ma03_g11680, Ma09_g12830, Ma08_g26950, Ma08_g18770, Ma03_g24800, Ma01_g09760, Ma06_g24290, Ma03_g29590, Ma03_g01810, Ma09_g21080, Ma06_g00180, Ma05_g07540, Ma05_g01520, Ma09_g24030, Ma05_g16120,
Ma04_g28440, Ma05_g15420, Ma07_g10490, Ma10_g09620, Ma01_g21510, Ma07_g19070, Ma07_g19970, Ma08_g17370, Ma09_g10020, Ma08_g21570, Ma03_g26730, Ma04_g36770, Ma05_g00700, Ma11_g05580, Ma07_g25270, Ma09_g12190, Ma04_g22410, Ma11_g21330, Ma08_g02030, Ma04_g37980, Ma10_g27680, Ma10_g15820, Ma05_g08180, Ma05_g04810, Ma10_g29630,
Ma03_g08230, Ma10_g10650, Ma03_g31370, Ma05_g26420, Ma01_g22540, Ma04_g35060, Ma06_g21710, Ma07_g19770, Ma09_g03620, Ma11_g13750, Ma09_g07530, Ma03_g27940, Ma05_g30470, Ma08_g21040, Ma07_g07420, Ma10_g31280, Ma09_g15010, Ma08_g13280, Ma06_g26510, Ma09_g08060, Ma01_g00910, Ma02_g24650, Ma02_g10700, Ma02_g05410, Ma01_g06890,
Ma05_g04280, Ma02_g01340, Ma09_g11000, Ma06_g23260, Ma04_g05180, Ma07_g04790, Ma01_g08710, Ma01_g03230, Ma04_g04220, Ma10_g21060, Ma04_g29460, Ma06_g32830, Ma08_g34260, Ma06_g22990, Ma09_g22740, Ma05_g06740, Ma02_g15100, Ma05_g16140, Ma03_g21210, Ma11_g05750, Ma11_g03170, Ma06_g38440, Ma04_g03830, Ma03_g30580, Ma08_g02960,
Ma09_g14290, Ma09_g19040, Ma08_g19770, Ma02_g19250, Ma10_g12920, Ma07_g10480, Ma04_g38080, Ma09_g13320, Ma03_g32100, Ma11_g17140, Ma02_g05870, Ma04_g12270, Ma08_g22530, Ma09_g10130, Ma08_g17200, Ma01_g07220, Ma11_g10310, Ma04_g12850, Ma06_g08400, Ma04_g29570, Ma03_g05060, Ma08_g18610, Ma08_g01400, Ma04_g33280, Ma07_g13250,
Ma01_g00860, Ma04_g04100, Ma08_g06490, Ma07_g05190, Ma11_g08800, Ma07_g06410, Ma11_g20080, Ma08_g24710, Ma05_g23180, Ma03_g17190, Ma05_g24830, Ma08_g01250, Ma01_g20990, Ma09_g24260, Ma09_g16460, Ma03_g19530, Ma07_g09170, Ma06_g08180, Ma10_g26170, Ma08_g04130, Ma03_g05450, Ma06_g28570, Ma08_g30910, Ma07_g11800, Ma06_g19500,
Ma04_g39700, Ma05_g26900, Ma05_g04120, Ma00_g03010, Ma04_g10900, Ma09_g05700, Ma11_g22150, Ma01_g03700, Ma01_g16630, Ma06_g31620, Ma06_g11770, Ma02_g02370, Ma06_g36170, Ma09_g09970, Ma09_g29610, Ma02_g02740, Ma05_g00900, Ma06_g13560, Ma06_g17560, Ma02_g00060, Ma11_g16970, Ma03_g24070, Ma06_g06440, Ma08_g31620, Ma11_g15230,
Ma01_g15170, Ma04_g13010, Ma09_g30770, Ma04_g01900, Ma04_g26380, Ma07_g06630, Ma04_g00260, Ma06_g01500, Ma02_g16510, Ma06_g25040, Ma10_g10470, Ma03_g13440, Ma10_g11900, Ma04_g37600, Ma11_g09520, Ma09_g26280, Ma09_g29440, Ma02_g19870, Ma07_g10440, Ma06_g23120, Ma04_g10190, Ma03_g01070, Ma08_g11290, Ma09_g26810, Ma07_g03310,
Ma03_g12820, Ma03_g04520, Ma11_g08310, Ma11_g16090, Ma05_g26670, Ma09_g14440, Ma10_g27070, Ma04_g19590, Ma10_g31230, Ma05_g06790, Ma07_g26810, Ma03_g21190, Ma08_g07160, Ma08_g27950, Ma08_g31680, Ma02_g10270, Ma09_g22900, Ma05_g08140, Ma01_g03220, Ma03_g19220, Ma05_g10790, Ma01_g18560, Ma11_g15970, Ma09_g13910, Ma03_g05740,
Ma08_g10380, Ma07_g04640, Ma07_g15540, Ma11_g07580, Ma08_g00830, Ma05_g18690, Ma06_g02500, Ma01_g18790, Ma04_g23760, Ma06_g16780, Ma09_g23070, Ma06_g14070, Ma03_g10330, Ma05_g20390, Ma08_g04350, Ma02_g18710, Ma05_g17560, Ma04_g38580, Ma01_g05660, Ma03_g25250, Ma08_g07390, Ma08_g18980, Ma01_g22900, Ma09_g08450, Ma04_g29670,
Ma08_g09690, Ma05_g01800, Ma02_g13190, Ma05_g08030, Ma07_g19780, Ma09_g14010, Ma08_g01210, Ma08_g04650, Ma08_g20460, Ma11_g13420, Ma09_g20070, Ma01_g04940, Ma06_g13590, Ma08_g06870, Ma04_g22550, Ma01_g04890, Ma11_g05870, Ma05_g21350, Ma06_g33640, Ma04_g32280, Ma02_g11560, Ma08_g13730, Ma04_g11190, Ma03_g06490, Ma05_g26450,
Ma01_g08450, Ma02_g00730, Ma08_g00210, Ma11_g06870, Ma05_g25330, Ma05_g06920, Ma07_g09760, Ma04_g17830, Ma10_g14760, Ma04_g10350, Ma04_g27420, Ma08_g06470, Ma10_g25330, Ma09_g09340, Ma11_g01990, Ma07_g20950, Ma06_g28740, Ma02_g05600, Ma05_g22540, Ma08_g16200, Ma04_g35220, Ma04_g02540, Ma09_g26900, Ma06_g17680, Ma09_g20380,
Ma11_g10150, Ma11_g21480, Ma04_g39170, Ma04_g01930, Ma04_g08170, Ma03_g13370, Ma05_g23790, Ma01_g01690, Ma06_g03610, Ma06_g27460, Ma08_g30160, Ma04_g28760, Ma03_g01170, Ma03_g14110, Ma10_g03770, Ma05_g24040, Ma04_g33370, Ma03_g05930, Ma09_g21370, Ma06_g16520, Ma11_g09530, Ma04_g11660, Ma07_g11580, Ma10_g07660, Ma05_g21730,
Ma03_g03370, Ma05_g20380, Ma03_g00200, Ma11_g20060, Ma05_g13140, Ma05_g04940, Ma11_g18360, Ma05_g13810, Ma02_g21450, Ma10_g19120, Ma07_g16650, Ma07_g14970, Ma05_g19690, Ma06_g32130, Ma03_g24900, Ma06_g38150, Ma05_g07430, Ma07_g28040, Ma10_g23070, Ma11_g05810, Ma07_g12630, Ma04_g27600, Ma02_g21960, Ma06_g10420, Ma06_g08870,
Ma01_g07280, Ma03_g06500, Ma03_g06110, Ma07_g01280, Ma04_g19700, Ma10_g29380, Ma07_g00320, Ma04_g17700, Ma05_g31030, Ma09_g21960, Ma11_g13780, Ma03_g06270, Ma03_g07040, Ma05_g04450, Ma09_g22160, Ma10_g30360, Ma05_g11290, Ma07_g23090, Ma06_g30220, Ma08_g06950, Ma09_g08400, Ma11_g16610, Ma05_g12520, Ma06_g28630, Ma09_g13720,
Ma02_g11470, Ma05_g01610, Ma07_g17870, Ma00_g02150, Ma08_g21030, Ma08_g14170, Ma02_g22290, Ma04_g24570, Ma05_g17490

Protein homeostasis > autophagy (65):
Ma00_g00380, Ma00_g02900, Ma01_g08500, Ma01_g10850, Ma01_g11190, Ma01_g14450, Ma02_g07930, Ma02_g08210, Ma02_g14430, Ma02_g14550, Ma03_g13170, Ma03_g16910, Ma03_g17500, Ma03_g18100, Ma03_g22310, Ma04_g12070, Ma04_g20740, Ma04_g23030, Ma04_g27910, Ma04_g30190, Ma04_g33620, Ma04_g34290, Ma04_g39940, Ma05_g02830, Ma05_g03030,
Ma05_g04270, Ma05_g15170, Ma05_g18320, Ma05_g21900, Ma05_g29630, Ma06_g02230, Ma06_g08970, Ma06_g09970, Ma06_g17670, Ma06_g21900, Ma06_g27130, Ma07_g11990, Ma07_g25950, Ma07_g25960, Ma08_g09900, Ma08_g10960, Ma08_g12820, Ma08_g17100, Ma08_g28870, Ma08_g29210, Ma09_g01810, Ma09_g04510, Ma09_g13030, Ma09_g17130, Ma09_g25240,
Ma10_g01680, Ma10_g07770, Ma10_g08720, Ma10_g10190, Ma10_g11010, Ma10_g12700, Ma10_g18950, Ma11_g04070, Ma11_g04390, Ma11_g05440, Ma11_g06750, Ma11_g07210, Ma11_g14870, Ma11_g15630, Ma11_g20310

Protein homeostasis > proteolysis (382):
Ma03_g10030, Ma07_g06230, Ma05_g22460, Ma04_g14050, Ma08_g05100, Ma06_g30500, Ma01_g07740, Ma05_g24810, Ma02_g00920, Ma10_g15290, Ma06_g28400, Ma02_g06000, Ma11_g19250, Ma10_g02830, Ma09_g19380, Ma04_g04300, Ma00_g03340, Ma10_g17570, Ma05_g04300, Ma04_g21650, Ma06_g32280, Ma07_g20900, Ma03_g03880, Ma06_g20780, Ma06_g38160,
Ma07_g12070, Ma04_g28390, Ma03_g26960, Ma03_g17740, Ma08_g03240, Ma06_g04140, Ma05_g14500, Ma09_g07770, Ma02_g06870, Ma08_g27680, Ma08_g01120, Ma04_g13630, Ma08_g11380, Ma09_g14950, Ma04_g33060, Ma03_g19870, Ma10_g25150, Ma01_g02720, Ma06_g28650, Ma10_g30460, Ma02_g01800, Ma08_g08850, Ma04_g01640, Ma02_g21250, Ma04_g36550,
Ma04_g39870, Ma05_g12670, Ma11_g04660, Ma08_g10620, Ma06_g36680, Ma03_g32360, Ma05_g21210, Ma02_g04120, Ma10_g01360, Ma01_g12710, Ma02_g01790, Ma10_g28150, Ma09_g15470, Ma06_g19120, Ma08_g22740, Ma06_g08050, Ma10_g13800, Ma04_g30810, Ma05_g05340, Ma05_g02090, Ma11_g00990, Ma07_g14290, Ma09_g03350, Ma04_g16430, Ma04_g05080,
Ma03_g06770, Ma07_g25680, Ma04_g01250, Ma03_g03890, Ma08_g15400, Ma09_g13930, Ma04_g13620, Ma04_g07190, Ma10_g16610, Ma04_g23950, Ma03_g25660, Ma03_g19440, Ma10_g31460, Ma10_g25000, Ma05_g27110, Ma09_g14890, Ma03_g11650, Ma09_g17610, Ma06_g31460, Ma03_g25940, Ma09_g13430, Ma09_g05840, Ma08_g05950, Ma04_g04030, Ma02_g18160,
Ma09_g26700, Ma01_g11070, Ma05_g05800, Ma04_g37840, Ma02_g19510, Ma03_g02920, Ma08_g09300, Ma03_g08060, Ma06_g25080, Ma07_g20220, Ma06_g27870, Ma01_g00320, Ma09_g14880, Ma08_g09390, Ma06_g24330, Ma06_g20500, Ma06_g00270, Ma09_g14090, Ma10_g29340, Ma05_g17980, Ma09_g20370, Ma05_g13770, Ma02_g04970, Ma07_g04680, Ma03_g10670,
Ma08_g03260, Ma05_g14560, Ma05_g07700, Ma11_g15500, Ma08_g20220, Ma04_g19730, Ma07_g05710, Ma03_g04430, Ma08_g29560, Ma11_g18530, Ma02_g15690, Ma09_g30090, Ma07_g12430, Ma04_g34150, Ma08_g22460, Ma05_g02610, Ma06_g20720, Ma01_g16080, Ma06_g03030, Ma02_g05490, Ma00_g00560, Ma04_g06160, Ma06_g07410, Ma04_g11340, Ma04_g35910,
Ma02_g13100, Ma05_g17510, Ma07_g27310, Ma04_g15700, Ma09_g21330, Ma04_g13570, Ma03_g03850, Ma04_g18250, Ma09_g30280, Ma00_g02250, Ma05_g25280, Ma05_g21790, Ma02_g00370, Ma02_g02620, Ma11_g00890, Ma10_g16300, Ma06_g16740, Ma10_g10970, Ma01_g21380, Ma03_g03550, Ma09_g01030, Ma05_g09330, Ma11_g19590, Ma03_g32830, Ma10_g09980,
Ma10_g13840, Ma07_g18260, Ma10_g11290, Ma04_g21720, Ma06_g30960, Ma04_g21210, Ma08_g25320, Ma07_g19420, Ma09_g23260, Ma04_g05530, Ma09_g24930, Ma11_g19870, Ma06_g22590, Ma04_g24980, Ma04_g10700, Ma07_g21400, Ma08_g14750, Ma11_g02750, Ma04_g39440, Ma04_g36370, Ma08_g20180, Ma04_g04240, Ma03_g08890, Ma01_g03250, Ma01_g15310,
Ma06_g21770, Ma11_g04120, Ma04_g13940, Ma04_g04710, Ma08_g11780, Ma10_g12610, Ma06_g00760, Ma06_g37610, Ma06_g18280, Ma02_g02800, Ma10_g04260, Ma07_g20010, Ma06_g29750, Ma04_g24400, Ma04_g24990, Ma06_g06190, Ma11_g22410, Ma03_g07210, Ma06_g10980, Ma10_g28140, Ma07_g05850, Ma04_g26900, Ma04_g18060, Ma04_g17400, Ma11_g01860,
Ma04_g31190, Ma04_g35970, Ma08_g21870, Ma04_g08520, Ma07_g03990, Ma06_g17970, Ma10_g22760, Ma07_g27500, Ma09_g04730, Ma03_g14240, Ma05_g16850, Ma08_g12310, Ma03_g19290, Ma06_g15260, Ma09_g09160, Ma05_g11190, Ma10_g07840, Ma04_g13160, Ma10_g20960, Ma10_g29760, Ma01_g21390, Ma10_g28130, Ma06_g33410, Ma08_g11980, Ma08_g11360,
Ma02_g10120, Ma02_g19410, Ma07_g24170, Ma01_g22990, Ma09_g25890, Ma00_g02260, Ma09_g20490, Ma07_g20850, Ma06_g05240, Ma04_g31280, Ma11_g09860, Ma05_g19480, Ma04_g34160, Ma06_g23510, Ma01_g07500, Ma11_g03570, Ma04_g13950, Ma03_g00840, Ma02_g05340, Ma05_g06280, Ma05_g15780, Ma01_g09230, Ma04_g16630, Ma04_g24960, Ma02_g05220,
Ma04_g24340, Ma11_g03760, Ma01_g03560, Ma06_g12650, Ma08_g27260, Ma04_g16420, Ma08_g33200, Ma04_g23200, Ma05_g07580, Ma04_g05100, Ma11_g20890, Ma04_g09190, Ma03_g00910, Ma02_g02520, Ma03_g03840, Ma11_g20040, Ma08_g25600, Ma10_g31060, Ma11_g16780, Ma07_g16690, Ma06_g29640, Ma02_g15370, Ma06_g12520, Ma06_g16830, Ma05_g22570,
Ma10_g10350, Ma10_g25470, Ma04_g07160, Ma08_g02730, Ma07_g11690, Ma04_g01910, Ma02_g04410, Ma06_g31470, Ma10_g10340, Ma04_g31130, Ma06_g12500, Ma06_g14090, Ma10_g18380, Ma04_g27460, Ma11_g14810, Ma06_g13900, Ma02_g01810, Ma05_g25180, Ma10_g15380, Ma00_g01380, Ma08_g08500, Ma02_g22200, Ma11_g03580, Ma06_g35250, Ma07_g21300,
Ma09_g06020, Ma04_g14220, Ma08_g30410, Ma08_g05290, Ma03_g19650, Ma05_g09320, Ma03_g11440, Ma06_g22420, Ma09_g24500, Ma03_g03870, Ma01_g02710, Ma03_g31040, Ma01_g02990, Ma05_g27580, Ma09_g09430, Ma04_g35450, Ma07_g25700, Ma03_g21070, Ma03_g16000, Ma08_g29900, Ma06_g10860, Ma05_g19350, Ma09_g14840, Ma06_g36070, Ma08_g18180,
Ma06_g35590, Ma08_g21500, Ma01_g23210, Ma05_g12290, Ma00_g02960, Ma01_g02700, Ma03_g17690, Ma06_g24650, Ma01_g17290, Ma06_g09670, Ma04_g21240, Ma10_g05970, Ma04_g12910, Ma05_g09950, Ma04_g16970, Ma06_g11420, Ma06_g25450, Ma08_g23840, Ma06_g37730, Ma08_g23020, Ma04_g01160, Ma04_g18160, Ma03_g02960, Ma09_g07160, Ma08_g13240,
Ma07_g01910, Ma07_g27010, Ma11_g07810, Ma04_g08200, Ma02_g10250, Ma01_g00500, Ma10_g02010

Protein homeostasis > protein repair (4):
Ma01_g22430, Ma03_g02460, Ma03_g02470, Ma08_g32420
